Carbon fixation pathways in prokaryotes - Vagococcus penaei
KEGG pathway vpi00720
Organism: Vagococcus penaei (Prokaryotes > Bacteria > Bacilli > Vagococcus)
The steps and any description are KEGG's general ones. This genome's genes are matched to them by orthology.
Class: Metabolism > Energy metabolism

Carbon fixation is an important pathway for autotrophs living in various environments. Plants and cyanobacteria fix CO2 as organic compounds using solar energy mainly by the reductive pentose phosphate cycle (also called Calvin cycle, Calvin-Benson cycle, or Calvin-Benson-Bassham cycle). There are, at least, five additional carbon fixation pathways known to exist in autotrophic bacteria and archaea, which differ in reducing compounds, energy source, and oxygen sensitivity of enzymes. (i) The reductive citric acid cycle (Arnon-Buchanan cycle) is found in microaerophiles and anaerobes, such as green sulfur bacteria. In one complete turn of this cycle, four molecules of CO2 are fixed by the enzymes that are sensitive to oxygen, resulting in the production of one molecule of oxaloacetate, which is itself an intermediate of the cycle. (ii) The reductive acetyl-CoA pathway (Wood-Ljungdahl pathway) is found in strictly anaerobic bacteria and archaea (Proteobacteria, Planctomycetes, Spirochaetes, and Euryarchaeota), some of which are methane-forming. A bifunctional enzyme, carbon monoxide dehydrogenase/acetyl-CoA synthase, catalyzes the reactions from CO2 to CO and from CO2 to a methyl group, and then to generate acetyl-CoA. (iii) The 3-hydroxypropionate bicycle is found in some green non-sulphur bacteria of the family Chloroflexaceae. In one complete turn of this bicycle, three molecules of bicarbonate are converted into one molecule of pyruvate. In addition, this bicycle provides the secondary benefit of useful intermediates for biosynthesis: acetyl-CoA, glyoxylate, and succinyl-CoA. (iv) The hydroxypropionate-hydroxybutyrate cycle is found in aerobic Crenarchaeota, Acidianus, Metallosphaera, and Sulfolobales. Some of the intermediates and the carboxylation reactions are the same as in the 3-hydroxypropionate bicycle. One complete turn of this cycle generates two molecules of acetyl-CoA, one of which is reutilized in the the cycle and the other is removed for cell material biosynthesis. (v) The dicarboxylate-hydroxybutyrate cycle was named after its intermediates: succinate (a kind of dicarboxylate) and hydroxybutyrate. This cycle has been found only in Ignicoccus hospitals, a strictly anaerobic hyperthermophilic archaea. Recent genome study suggests that this cycle may exist in Desulfurococcales (to which Ignicoccus belongs) and Thermoproteales (a taxon close to the origin of archaea). The first half of the cycle, from acetyl-CoA to succinate-CoA, corresponds to the reductive citric acid cycle and the latter half of the cycle, from succinate-CoA to two molecules of acetyl-CoA, corresponds to the hydroxypropionate-hydroxybutyrate cycle.

## Phosphate acetyltransferase-acetate kinase pathway, acetyl-CoA => acetate (module M00579, complete in this genome)
Step 1: Acetyl-CoA <=> Acetyl phosphate. Acetyl-CoA + Orthophosphate <=> CoA + Acetyl phosphate (R00230, EC 2.3.1.8). Catalysed by phosphate acetyltransferase: BW732_04860; putative phosphotransacetylase: BW732_05560.
Step 2: Acetyl phosphate <=> Acetate. ATP + Acetate <=> ADP + Acetyl phosphate (R00315, EC 2.7.2.1). Catalysed by acetate kinase: BW732_05145.

## Further reactions
Acetyl-CoA => Malonyl-CoA. ATP + Acetyl-CoA + HCO3- <=> ADP + Orthophosphate + Malonyl-CoA (R00742, EC 6.4.1.2). Catalysed by acetyl-CoA carboxylase, biotin carboxylase subunit: BW732_00005; acetyl-CoA carboxylase carboxyl transferase subunit alpha: BW732_00015; acetyl-CoA carboxylase carboxyl transferase subunit beta: BW732_00010; acetyl-CoA carboxylase biotin carboxyl carrier protein: BW732_11350.
Acetoacetyl-CoA => Acetyl-CoA. 2 Acetyl-CoA <=> CoA + Acetoacetyl-CoA (R00238, EC 2.3.1.9). Catalysed by acetyl-CoA C-acetyltransferase: BW732_10930, BW732_07145, BW732_04705.
Acetyl-CoA => Pyruvate. 2 Reduced ferredoxin + Acetyl-CoA + CO2 + 2 H+ <=> 2 Oxidized ferredoxin + Pyruvate + CoA (R01196, EC 1.2.7.1). Catalysed by pyruvate-ferredoxin/flavodoxin oxidoreductase: BW732_09860.
Acetyl-CoA => Pyruvate. Pyruvate + CoA + Oxidized flavodoxin <=> Acetyl-CoA + CO2 + Reduced flavodoxin (R10866, EC 1.2.8.1). Catalysed by pyruvate-ferredoxin/flavodoxin oxidoreductase: BW732_09860.
Pyruvate => Phosphoenolpyruvate. ATP + Pyruvate + Orthophosphate <=> AMP + Phosphoenolpyruvate + Diphosphate (R00206, EC 2.7.9.1). Catalysed by pyruvate, orthophosphate dikinase: BW732_08370.
Pyruvate => Oxaloacetate. ATP + Pyruvate + HCO3- <=> ADP + Orthophosphate + Oxaloacetate (R00344, EC 6.4.1.1). Catalysed by pyruvate carboxylase: BW732_02655.
Formate + Tetrahydrofolate => 10-Formyltetrahydrofolate. Tetrahydrofolate + Formate + ATP <=> ADP + Orthophosphate + 10-Formyltetrahydrofolate (R00943, EC 6.3.4.3). Catalysed by formate--tetrahydrofolate ligase: BW732_11035.
10-Formyltetrahydrofolate => 5,10-Methenyltetrahydrofolate. 5,10-Methenyltetrahydrofolate + H2O <=> 10-Formyltetrahydrofolate + H+ (R01655, EC 3.5.4.9). Catalysed by methylenetetrahydrofolate dehydrogenase (NADP+) / methenyltetrahydrofolate cyclohydrolase: BW732_09330.
5,10-Methenyltetrahydrofolate => 5,10-Methylenetetrahydrofolate. 5,10-Methylenetetrahydrofolate + NADP+ <=> 5,10-Methenyltetrahydrofolate + NADPH (R01220, EC 1.5.1.5). Catalysed by methylenetetrahydrofolate dehydrogenase (NADP+) / methenyltetrahydrofolate cyclohydrolase: BW732_09330.

## Modules complete in this genome
Phosphate acetyltransferase-acetate kinase pathway, acetyl-CoA => acetate (M00579)
